Organism: Oryza alta
Source: MapMan bin assignment (PLAZA 5.0)

Genes assigned to this bin (2):
- GWHGAZTO008416
- GWHGAZTO060760

MapMan bin: RNA processing > organelle machinery > RNA modification > C-to-U RNA editing > PPR-type RNA editing factor activities > RNA editing factor (SLO1)
Identifier: 16.11.3.3.4.1
Parent bin: RNA processing > organelle machinery > RNA modification > C-to-U RNA editing > PPR-type RNA editing factor activities
